EMBL GEMs Desulfotomaculum ferrireducens GSS09: Butanoate metabolism
Organism: Desulfotomaculum ferrireducens GSS09
3 reactions and 2 genes.
The model file names no subsystems; reactions are grouped by the subsystem or pathway that their identifiers have in BiGG, VMH, KEGG or MetaCyc, so a group may be only a fragment of its pathway.

- ATP + Butyrate (n-C4:0) → ADP + Butanoyl phosphate in the cytosol. Butyrate kinase (EC 2.7.2.7), encoded by WP_077714304.1.
- Butanoyl-CoA + Phosphate ⇌ CoA + Butanoyl phosphate in the cytosol. Phosphate butyryltransferase (EC 2.3.1.19), encoded by WP_077714305.1.
- CO2 + H2O ⇌ H+ + Bicarbonate in the cytosol. HCO3 equilibration reaction (EC 4.2.1.1), spontaneous (no gene).